L-threonine biosynthesis in Rhizobium grahamii CCGE 502

Class: Amino-acid biosynthesis. Proteins placed by automatic annotation (unreviewed entries).

Sub-pathway: L-threonine from L-aspartate
Step 1 of 5: aspartate kinase (EC 2.7.2.4). Genes: RGCCGE502_22080 (S3HQM6)
  L-aspartate + ATP = 4-phospho-L-aspartate + ADP [RHEA:23776]
Step 2 of 5: aspartate-semialdehyde dehydrogenase (EC 1.2.1.11). Genes: asd (RGCCGE502_32591, S3H4D6), asd (RGCCGE502_24415, S3HS21)
  L-aspartate 4-semialdehyde + phosphate + NADP(+) = 4-phospho-L-aspartate + NADPH + H(+) [RHEA:24284]
Step 4 of 5: homoserine kinase (EC 2.7.1.39). Genes: thrB (RGCCGE502_04705, S3HLE2)
  L-homoserine + ATP = O-phospho-L-homoserine + ADP + H(+) [RHEA:13985]

Not placed at a step:
Other members. Genes: RGCCGE502_08765 (S3HZT0)
